MapMan bin: Lipid metabolism > lipid A synthesis > KdtA 3-deoxy-D-manno-octulosonic acid (Kdo) transferase
Species: Galdieria sulphuraria
Database: MapMan bin assignment (Mercator4 X4, Ensembl Plants 39)
Identifier: 5.6.6
Parent bin: Lipid metabolism > lipid A synthesis

Genes assigned to this bin (1):
- Gasu_00550 (3-deoxy-D-manno-octulosonic-acid transferase)
